One subsystem of phaeogem Chordaria linearis, a genome-scale metabolic model of Chordaria linearis: 4 reactions and 5 genes.

- UDP-α-D-galactose + an N-acetyl-β-D-glucosaminyl-R → a type 2 histo-blood group antigen precursor disaccharide + H+ + UDP in the cytosol. GalT, encoded by (C_linearis_contig15_3188_1) or (C_linearis_contig54_12332_1).
- GDP-β-L-fucose + a type 1 histo-blood group antigen precursor disaccharide → a Lewis a epitope + GDP + H+ in the cytosol. (Lea)-dependent (alpha-3/4)-fucosyltransferase, encoded by C_linearis_contig33_8666_1.
- GDP-β-L-fucose + a Lewis a epitope → a Lewis b epitope + GDP + H+ in the cytosol. RXN-18264, encoded by (C_linearis_contig23_5921_1) or (C_linearis_contig45_10904_1).
- GDP-β-L-fucose + a type 1 histo-blood group antigen precursor disaccharide → an H type 1 histo-blood group antigen + GDP + H+ in the cytosol. RXN-18234, encoded by (C_linearis_contig23_5921_1) or (C_linearis_contig45_10904_1).

Subsystem: biosynthesis of Lewis epitopes (H. pylori)